Thiamine biosynthesis in Candidatus Viadribacter manganicus A272

Genome GCF_001679665.1 (Alphaproteobacteria); 6 of 11 orthologous groups present.

- ThiC, 4-amino-2-methyl-5-hydroxymethylpyrimidine (HMP) synthase ThiC (COG0422; EC 4.1.99.17): ATE48_RS11435 (WP_066774945.1, 614 aa)
  5-amino-1-(5-phospho-beta-D-ribosyl)imidazole + S-adenosyl-L-methionine = 4-amino-2-methyl-5-(phosphooxymethyl)pyrimidine + CO + 5'-deoxyadenosine + formate + L-methionine + 3 H(+)
- ThiD, Hydroxymethylpyrimidine/phosphomethylpyrimidine kinase (COG0351; EC 2.7.1.49;EC 2.7.4.7): ATE48_RS04635 (WP_066768264.1, 270 aa)
  4-amino-5-hydroxymethyl-2-methylpyrimidine + ATP = 4-amino-2-methyl-5-(phosphooxymethyl)pyrimidine + ADP + H(+); 4-amino-2-methyl-5-(phosphooxymethyl)pyrimidine + ATP = 4-amino-2-methyl-5-(diphosphooxymethyl)pyrimidine + ADP
- ThiS, Sulfur carrier protein ThiS (COG2104): ATE48_RS18365 (WP_066774120.1, 66 aa)
- ThiE, Thiamine monophosphate synthase (COG0352; EC 2.5.1.3): ATE48_RS06380 (WP_066769083.1, 209 aa), ATE48_RS10510 (WP_228126582.1, 199 aa)
  (1) 2-[(2R,5Z)-2-carboxy-4-methylthiazol-5(2H)-ylidene]ethyl phosphate + 4-amino-2-methyl-5-(diphosphooxymethyl)pyrimidine + 2 H(+) = thiamine phosphate + CO2 + diphosphate. (2) 2-(2-carboxy-4-methylthiazol-5-yl)ethyl phosphate + 4-amino-2-methyl-5-(diphosphooxymethyl)pyrimidine + 2 H(+) = thiamine phosphate + CO2 + diphosphate. (3) 4-methyl-5-(2-phosphooxyethyl)-thiazole + 4-amino-2-methyl-5-(diphosphooxymethyl)pyrimidine + H(+) = thiamine phosphate + diphosphate
- ThiG, Thiazole synthase ThiGH, ThiG subunit (COG2022; EC 2.8.1.10): ATE48_RS18375 (WP_066774124.1, 257 aa)
  [ThiS sulfur-carrier protein]-C-terminal-Gly-aminoethanethioate + 2-iminoacetate + 1-deoxy-D-xylulose 5-phosphate = [ThiS sulfur-carrier protein]-C-terminal Gly-Gly + 2-[(2R,5Z)-2-carboxy-4-methylthiazol-5(2H)-ylidene]ethyl phosphate + 2 H2O + H(+)
- ThiL, Thiamine monophosphate kinase (COG0611; EC 2.7.4.16): ATE48_RS01125 (WP_066767015.1, 356 aa)
  thiamine phosphate + ATP = thiamine diphosphate + ADP
Not found in this genome: ThiI (COG0301), ThiH (COG1060), ThiM (COG2145), ThiN (COG1564), ThiR (COG1992)
